MapMan bin: secondary metabolism > isoprenoids > tocopherol biosynthesis > homogentisate phytyltransferase;secondary metabolism
Species: Chlamydomonas reinhardtii
Database: MapMan bin assignment (MapMan 3, JGI v5.5)
Parent bin: secondary metabolism > isoprenoids > tocopherol biosynthesis
Child terms with annotated genes: secondary metabolism > isoprenoids > tocopherol biosynthesis > homogentisate phytyltransferase;secondary metabolism > isoprenoids (1)

secondary metabolism > isoprenoids > tocopherol biosynthesis > homogentisate phytyltransferase;secondary metabolism > isoprenoids (1):
CHLRE_06g283750v5
